Pathway: Degradation of flavonoids - Turicibacter sanguinis
KEGG pathway tsg00946
Organism: Turicibacter sanguinis (Prokaryotes > Bacteria > other Bacillota > Turicibacter)
Derived from the reference map by orthology, which does not show that the pathway is active here.
Class: Metabolism > Biosynthesis of other secondary metabolites

## Reactions
- Daidzin => Daidzein. Daidzin + H2O <=> Daidzein + beta-D-Glucose (R13051, EC 3.2.1.21). Catalysed by beta-glucosidase: HLK68_06115.
- Genistin => Genistein. Genistin + H2O <=> Genistein + beta-D-Glucose (R13052, EC 3.2.1.21). Catalysed by beta-glucosidase: HLK68_06115.
- Isoquercitrin => Quercetin. Isoquercitrin + H2O <=> Quercetin + beta-D-Glucose (R13065, EC 3.2.1.21). Catalysed by beta-glucosidase: HLK68_06115.
- Naringenin 7-O-beta-D-glucoside => Naringenin. Naringenin 7-O-beta-D-glucoside + H2O <=> Naringenin + beta-D-Glucose (R13081, EC 3.2.1.21). Catalysed by beta-glucosidase: HLK68_06115.
